# Phenylalanine, tyrosine and tryptophan biosynthesis - Achromobacter insolitus
KEGG pathway ais00400
Organism: Achromobacter insolitus (Prokaryotes > Bacteria > Betaproteobacteria > Achromobacter)
Derived from the reference map by orthology, which does not show that the pathway is active here.
Class: Metabolism > Amino acid metabolism

[Shikimate pathway, phosphoenolpyruvate + erythrose-4P => chorismate (module M00022, complete in this genome)]
(1) Phosphoenolpyruvate + D-Erythrose 4-phosphate => 2-Dehydro-3-deoxy-D-arabino-heptonate 7-phosphate. Phosphoenolpyruvate + D-Erythrose 4-phosphate + H2O <=> 2-Dehydro-3-deoxy-D-arabino-heptonate 7-phosphate + Orthophosphate (R01826, EC 2.5.1.54). Catalysed by 3-deoxy-7-phosphoheptulonate synthase: BUW96_00250, BUW96_06255.
(2) 2-Dehydro-3-deoxy-D-arabino-heptonate 7-phosphate => 3-Dehydroquinate. 2-Dehydro-3-deoxy-D-arabino-heptonate 7-phosphate <=> 3-Dehydroquinate + Orthophosphate (R03083, EC 4.2.3.4). Catalysed by 3-dehydroquinate synthase: BUW96_25020.
(3) 3-Dehydroquinate <=> 3-Dehydroshikimate. 3-Dehydroquinate <=> 3-Dehydroshikimate + H2O (R03084, EC 4.2.1.10). Catalysed by 3-dehydroquinate dehydratase II: BUW96_19865, BUW96_22695.
(4) 3-Dehydroshikimate <=> Shikimate. Shikimate + NADP+ <=> 3-Dehydroshikimate + NADPH + H+ (R02413, EC 1.1.1.25). Catalysed by shikimate dehydrogenase: BUW96_22750.
(5) Shikimate => Shikimate 3-phosphate. ATP + Shikimate <=> ADP + Shikimate 3-phosphate (R02412, EC 2.7.1.71). Catalysed by shikimate kinase: BUW96_25025.
(6) Shikimate 3-phosphate <=> 5-O-(1-Carboxyvinyl)-3-phosphoshikimate. Phosphoenolpyruvate + Shikimate 3-phosphate <=> Orthophosphate + 5-O-(1-Carboxyvinyl)-3-phosphoshikimate (R03460, EC 2.5.1.19). Catalysed by 3-phosphoshikimate 1-carboxyvinyltransferase: BUW96_17800.
(7) 5-O-(1-Carboxyvinyl)-3-phosphoshikimate => Chorismate. 5-O-(1-Carboxyvinyl)-3-phosphoshikimate <=> Chorismate + Orthophosphate (R01714, EC 4.2.3.5). Catalysed by chorismate synthase: BUW96_01495.

[Phenylalanine biosynthesis, chorismate => phenylpyruvate => phenylalanine (module M00024, complete in this genome)]
(1) Chorismate <=> Prephenate (R01715, EC 5.4.99.5). Catalysed by chorismate mutase / prephenate dehydratase: BUW96_17815, BUW96_08590.
(2) Prephenate => Phenylpyruvate. Prephenate <=> Phenylpyruvate + H2O + CO2 (R01373, EC 4.2.1.51). Catalysed by chorismate mutase / prephenate dehydratase: BUW96_17815, BUW96_08590.
(3) Phenylpyruvate <=> L-Phenylalanine. L-Phenylalanine + 2-Oxoglutarate <=> Phenylpyruvate + L-Glutamate (R00694, EC 2.6.1.1, 2.6.1.57, 2.6.1.9). Catalysed by aspartate aminotransferase: BUW96_22790; histidinol-phosphate aminotransferase: BUW96_01255, BUW96_26705, BUW96_17810; aromatic-amino-acid transaminase: BUW96_09310.

[Tyrosine biosynthesis, chorismate => HPP => tyrosine (module M00025, complete in this genome)]
(1) Chorismate <=> Prephenate. Reaction R01715 (BUW96_17815, BUW96_08590), as in step 1 of module M00024.
(2) Prephenate <=> 3-(4-Hydroxyphenyl)pyruvate. Prephenate + NAD+ <=> 3-(4-Hydroxyphenyl)pyruvate + CO2 + NADH + H+ (R01728, EC 1.3.1.12). Catalysed by prephenate dehydrogenase: BUW96_17805.
(3) 3-(4-Hydroxyphenyl)pyruvate <=> L-Tyrosine. L-Tyrosine + 2-Oxoglutarate <=> 3-(4-Hydroxyphenyl)pyruvate + L-Glutamate (R00734, EC 2.6.1.1, 2.6.1.57, 2.6.1.9). Catalysed by aspartate aminotransferase: BUW96_22790; histidinol-phosphate aminotransferase: BUW96_01255, BUW96_26705, BUW96_17810; aromatic-amino-acid transaminase: BUW96_09310.

[Tryptophan biosynthesis, chorismate => tryptophan (module M00023, partly present)]
(1) Chorismate => Anthranilate. Chorismate + Ammonia <=> Anthranilate + Pyruvate + H2O (R00985, EC 4.1.3.27). Catalysed by anthranilate synthase component II: BUW96_27470. Alternatively: Chorismate + L-Glutamine <=> Anthranilate + Pyruvate + L-Glutamate (R00986, EC 4.1.3.27). Catalysed by anthranilate synthase component II: BUW96_27470.
(2) Anthranilate <=> N-(5-Phospho-D-ribosyl)anthranilate. N-(5-Phospho-D-ribosyl)anthranilate + Diphosphate <=> Anthranilate + 5-Phospho-alpha-D-ribose 1-diphosphate (R01073, EC 2.4.2.18). Catalysed by anthranilate phosphoribosyltransferase: BUW96_27465.
(3) N-(5-Phospho-D-ribosyl)anthranilate <=> 1-(2-Carboxyphenylamino)-1-deoxy-D-ribulose 5-phosphate (R03509, EC 5.3.1.24). Catalysed by phosphoribosylanthranilate isomerase: BUW96_01580.
(4) 1-(2-Carboxyphenylamino)-1-deoxy-D-ribulose 5-phosphate <=> Indoleglycerol phosphate. 1-(2-Carboxyphenylamino)-1-deoxy-D-ribulose 5-phosphate <=> Indoleglycerol phosphate + CO2 + H2O (R03508, EC 4.1.1.48). Catalysed by indole-3-glycerol phosphate synthase: trpC (BUW96_27460).
(5) Indoleglycerol phosphate <=> L-Tryptophan. L-Serine + Indoleglycerol phosphate <=> L-Tryptophan + D-Glyceraldehyde 3-phosphate + H2O (R02722, EC 4.2.1.20). Catalysed by tryptophan synthase alpha chain: BUW96_15640, BUW96_18770; tryptophan synthase beta chain: BUW96_18775.

[Further reactions]
  Prephenate => L-Arogenate. Oxaloacetate + L-Arogenate <=> L-Aspartate + Prephenate (R01731, EC 2.6.1.57). Catalysed by aromatic-amino-acid transaminase: BUW96_09310.
  L-Arogenate => L-Phenylalanine. L-Arogenate <=> L-Phenylalanine + H2O + CO2 (R00691, EC 4.2.1.51). Catalysed by chorismate mutase / prephenate dehydratase: BUW96_17815, BUW96_08590.
  Indoleglycerol phosphate <=> Indole. Indoleglycerol phosphate <=> Indole + D-Glyceraldehyde 3-phosphate (R02340, EC 4.2.1.20). Catalysed by tryptophan synthase alpha chain: BUW96_15640, BUW96_18770; tryptophan synthase beta chain: BUW96_18775.
  Indole => L-Tryptophan. L-Serine + Indole <=> L-Tryptophan + H2O (R00674, EC 4.2.1.20). Catalysed by tryptophan synthase alpha chain: BUW96_15640, BUW96_18770; tryptophan synthase beta chain: BUW96_18775.

[Modules complete in this genome]
  Shikimate pathway, phosphoenolpyruvate + erythrose-4P => chorismate (M00022)
  Phenylalanine biosynthesis, chorismate => phenylpyruvate => phenylalanine (M00024)
  Tyrosine biosynthesis, chorismate => HPP => tyrosine (M00025)
